Subunit: DDX6
Organism: Homo sapiens

Predicted complexes listed under this subunit:
DDX6, DCP1B [hu.MAP2]
GIGYF1, DDX6 [hu.MAP3]
DDX6, CDA, RC3H1 [Havugimana2012]
DDX6, LSM12, NUFIP2, ATXN2L, MCRIP2 [hu.MAP3]
DDX6, EDC4, DCP2, DCP1B, EDC3, DCP1A [hu.MAP2]
DDX6, PNRC1, PRAG1, DCP1B, EDC3, DCP1A [hu.MAP3]
DDX6, LSM12, NUFIP2, ATXN2L, ATXN2, MCRIP2 [hu.MAP3]
DDX6, PNRC1, EDC4, DCP2, DCP1B, EDC3, DCP1A, MARF1 [hu.MAP2]
DDX6, PNRC1, EDC4, PRAG1, DCP2, DCP1B, EDC3, DCP1A [hu.MAP3]
MCRIP1, DDX6, LSM12, NUFIP2, ATXN2L, ATXN2, MCRIP2 [hu.MAP3]
PIM1, DDX6, PNRC1, DCP1B, ATXN2L, EDC3, MCRIP2, DCP1A [hu.MAP3]
PIM1, DDX6, PNRC1, EDC4, PRAG1, DCP2, DCP1B, EDC3, DCP1A [hu.MAP3]
MCRIP1, DDX6, LSM12, NUFIP2, ATXN2L, ATXN2, MCRIP2, G3BP2 [hu.MAP3]
MCRIP1, GIGYF1, DDX6, LSM12, NUFIP2, ATXN2L, ATXN2, MCRIP2 [hu.MAP3]
GIGYF1, DDX6, LSM12, ATXN2L, TRIM11, DMRTB1, ATXN2, MCRIP2 [hu.MAP3]
MCRIP1, DDX6, CAPRIN1, LSM12, NUFIP2, ATXN2L, ATXN2, MCRIP2, G3BP2 [hu.MAP3]
GIGYF1, DDX6, PUM1, LSM12, CHD6, ATXN2L, TRIM11, DMRTB1, ATXN2, MCRIP2 [hu.MAP3]
PIM1, DDX6, PNRC1, EDC4, GLDN, DCP2, DCP1B, PPP1R35, EDC3, DCP1A, MARF1 [hu.MAP2]
BAG4, PIM1, DDX6, CRKL, SOS1, PNRC1, RAPGEF1, EDC4, PATL1, PRAG1, DCP2, DCP1B, PPP1R35, EDC3, DCP1A, PNRC2, MARF1 [hu.MAP3]